# RNA processing > RNA modification > thiolation

Organism: Saccharum spontaneum
Source: MapMan bin assignment (PLAZA 5.0)

RNA processing > RNA modification > thiolation > CTU1-URM1 pathway (21):
- Sspon.02G0030050-1A
- Sspon.02G0030050-2C
- Sspon.02G0030050-3D
- Sspon.02G0030830-1A
- Sspon.02G0030830-2B
- Sspon.02G0030830-3C
- Sspon.02G0030830-4D
- Sspon.02G0045020-1B
- Sspon.02G0048510-1C
- Sspon.02G0048510-2D
- Sspon.04G0002770-1A
- Sspon.04G0002770-1P
- Sspon.04G0002770-2B
- Sspon.04G0002770-3C
- Sspon.04G0017550-4D
- Sspon.04G0017580-1A
- Sspon.04G0017580-2C
- Sspon.05G0005880-1A
- Sspon.05G0005880-4D
- Sspon.08G0013680-2B
- Sspon.08G0013680-3D

Identifier: 16.5.5
Parent bin: RNA processing > RNA modification
Child terms with annotated genes: RNA processing > RNA modification > thiolation > CTU1-URM1 pathway (21)
